# Pentose and glucuronate interconversions - Pseudoalteromonas viridis
KEGG pathway pvb00040
Organism: Pseudoalteromonas viridis (Prokaryotes > Bacteria > other Gammaproteobacteria > Pseudoalteromonas)
Derived from the reference map by orthology, which does not show that the pathway is active here.
Class: Metabolism > Carbohydrate metabolism

## Reactions
- UDP-glucose <=> UDP-glucuronate. UDP-glucose + H2O + 2 NAD+ <=> UDP-glucuronate + 2 NADH + 2 H+ (R00286, EC 1.1.1.22). Catalysed by UDPglucose 6-dehydrogenase: J5X90_03355.
- D-Glucose 1-phosphate => UDP-glucose. UTP + D-Glucose 1-phosphate <=> Diphosphate + UDP-glucose (R00289, EC 2.7.7.9). Catalysed by UTP--glucose-1-phosphate uridylyltransferase: galU (J5X90_02960).
- 2,5-Dioxopentanoate => 2-Oxoglutarate. 2,5-Dioxopentanoate + NADP+ + H2O <=> 2-Oxoglutarate + NADPH + H+ (R00264, EC 1.2.1.26). Catalysed by 2,5-dioxopentanoate dehydrogenase: J5X90_13160.
- D-Ribulose 5-phosphate <=> D-Xylulose 5-phosphate (R01529, EC 5.1.3.1). Catalysed by ribulose-phosphate 3-epimerase: rpe (J5X90_06665).

## Compounds on the reference map, across all species
Pyruvate; 2-Oxoglutarate; UDP-glucose; D-Glucose 1-phosphate; Glycerone phosphate; Glycerol; UDP-glucuronate; D-Xylose; D-Glucuronate; D-Ribulose 5-phosphate; 2-Dehydro-3-deoxy-D-gluconate; D-Arabinose; D-Xylulose 5-phosphate; L-Arabinose; Glycolaldehyde; D-Ribulose; D-Xylulose; L-Xylulose; D-Galacturonate; Xylitol; 2,5-Dioxopentanoate; Pectate; Ribitol; D-Lyxose; D-Xylonate; L-Ribulose; D-Mannonate; L-Arabitol; D-Tagaturonate; 3-Dehydro-L-gulonate; Pectin; CDP-ribitol; L-Gulonate; D-Altronate; D-Fructuronate; D-Ribitol 5-phosphate; L-Ribulose 5-phosphate; L-Lyxose; D-Arabitol; D-Xylonolactone; Digalacturonate; L-Glyceraldehyde; D-Xylono-1,4-lactone; beta-D-Glucuronoside; L-Xylulose 5-phosphate; 2-Dehydro-3-deoxy-D-xylonate; 5-Dehydro-4-deoxy-D-glucuronate; (4S)-4,6-Dihydroxy-2,5-dioxohexanoate; (4R,5S)-4,5,6-Trihydroxy-2,3-dioxohexanoate; D-Glucuronate 1-phosphate; L-Xylonate; L-Lyxonate; 4-(4-Deoxy-alpha-D-gluc-4-enuronosyl)-D-galacturonate; L-Xylulose 1-phosphate; 3-Dehydro-L-gulonate 6-phosphate; L-Galactonate; 2-Dehydro-3-deoxy-L-galactonate; D-Ribulose 1-phosphate; 4-Deoxy-L-threo-hex-4-enopyranuronate

## Related pathways
- Glycolysis / Gluconeogenesis; Citrate cycle (TCA cycle); Pentose phosphate pathway; Galactose metabolism; Ascorbate and aldarate metabolism; Amino sugar and nucleotide sugar metabolism; Glycerolipid metabolism; Inositol phosphate metabolism; Riboflavin metabolism
